Organism: Salisediminibacterium halotolerans. Proteins placed by automatic annotation (unreviewed entries).

Member: pyridoxal 5'-phosphate synthase (glutamine hydrolyzing) (EC 4.3.3.6). Genes: pdxS (SAMN05444126_13215, A0A1H9WCY5)
  aldehydo-D-ribose 5-phosphate + D-glyceraldehyde 3-phosphate + L-glutamine = pyridoxal 5'-phosphate + L-glutamate + phosphate + 3 H2O + H(+) [RHEA:31507]
Member: pyridoxal 5'-phosphate synthase (glutamine hydrolyzing) (EC 4.3.3.6); glutaminase (EC 3.5.1.2). Genes: pdxT (SAMN05444126_13214, A0A1H9WCM2)
  aldehydo-D-ribose 5-phosphate + D-glyceraldehyde 3-phosphate + L-glutamine = pyridoxal 5'-phosphate + L-glutamate + phosphate + 3 H2O + H(+) [RHEA:31507]
  L-glutamine + H2O = L-glutamate + NH4(+) [RHEA:15889]

Pathway: pyridoxal 5'-phosphate biosynthesis (cofactor biosynthesis) in Salisediminibacterium halotolerans.
